MapMan bin: Protein modification > lipidation > glycophosphatidylinositol (GPI) anchor addition > GPI pre-assembly > phosphoethanolamine transferase-II (PIG-F)
Species: Zostera marina
Database: MapMan bin assignment (PLAZA 5.0)
Identifier: 18.3.4.1.7
Parent bin: Protein modification > lipidation > glycophosphatidylinositol (GPI) anchor addition > GPI pre-assembly

Genes assigned to this bin (1):
- Zosma06g02340
